# Chromatin organisation > nucleosome remodeling > SWI/SNF chromatin remodeling complexes > core modules > ATPase component SYD/BRM/MINU

Organism: Sorghum bicolor
Source: MapMan bin assignment (PLAZA 5.0)

Genes assigned to this bin (3):
- LOC8066511 (ATP-dependent helicase BRM)
- LOC8069479 (probable ATP-dependent DNA helicase CHR12)
- LOC8061515 (chromatin structure-remodeling complex protein SYD)

Identifier: 12.4.1.1.1
Parent bin: Chromatin organisation > nucleosome remodeling > SWI/SNF chromatin remodeling complexes > core modules
